L-histidine degradation into L-glutamate in Halomonas organivorans

Class: Amino-acid degradation. Proteins placed by automatic annotation (unreviewed entries).

Sub-pathway: N-formimidoyl-L-glutamate from L-histidine
Step 1 of 3: histidine ammonia-lyase (EC 4.3.1.3). Genes: hutH (FHR96_001569, A0A7W5G528)
  L-histidine = trans-urocanate + NH4(+) [RHEA:21232]
Step 2 of 3: urocanate hydratase (EC 4.2.1.49). Genes: hutU (FHR96_001570, A0A7W5G554)
  4-imidazolone-5-propanoate = trans-urocanate + H2O [RHEA:13101]
Step 3 of 3: imidazolonepropionase (EC 3.5.2.7). Genes: hutI (FHR96_001572, A0A7W5BX53)
  4-imidazolone-5-propanoate + H2O = N-formimidoyl-L-glutamate [RHEA:23660]

Sub-pathway: L-glutamate from N-formimidoyl-L-glutamate (hydrolase route)
Step 1 of 1: formimidoylglutamase (EC 3.5.3.8). Genes: hutG (FHR96_001571, A0A7W5G5S0)
  N-formimidoyl-L-glutamate + H2O = formamide + L-glutamate [RHEA:22492]
